# Staphylococcus aureus SA01

Carbohydrate-active enzymes of this genome, by CAZy family (locus or protein name [GenBank protein]).
Taxonomy ID: 1280
Lineage: cellular organisms; Bacteria; Bacillati; Bacillota; Bacilli; Caryophanales; Staphylococcaceae; Staphylococcus
Glycoside Hydrolases (GH) in 17 proteins; GlycosylTransferases (GT) in 22 proteins; Polysaccharide Lyases (PL) in 1 proteins; Carbohydrate Esterases (CE) in 2 proteins; Carbohydrate-Binding Modules (CBM) in 5 proteins

GH1 (2): HK402_01175 [QJR31439.1]; HK402_11770 (LacG) [QJR33348.1]
GH13 (2): HK402_02475 (TreC) [QJR31676.1]; HK402_06965 [QJR32503.1]
GH23 (1): HK402_11050 [QJR33218.1]
GH32 (1): HK402_10855 [QJR33184.1]
GH73 (6): HK402_00260 [QJR31269.1]; HK402_12365 [QJR33459.1]; HK402_14165 [QJR33800.1]; HK402_05505 [QJR32229.1]; HK402_10070 [QJR33044.1]; HK402_09285 [QJR32943.1]
GH170 (1): HK402_00785 [QJR31366.1]
GHnc (4): HK402_01750 [QJR31547.1]; HK402_00345 [QJR31285.1]; HK402_13745 (IsaA) [QJR33721.1]; HK402_11265 (SceD) [QJR33259.1]
GT2 (5): HK402_03740 [QJR31899.1]; HK402_01135 [QJR31431.1]; HK402_03415 [QJR31836.1]; HK402_13715 [QJR33716.1]; HK402_14275 (PgaC) [QJR33820.1]
GT4 (8): HK402_00485 [QJR31310.1]; HK402_00620 [QJR31337.1]; HK402_03045 [QJR31767.1]; HK402_00635 [QJR31340.1]; HK402_03040 [QJR31766.1]; HK402_14185 (GtfA) [QJR33804.1]; HK402_05415 (fragment) [QJR32211.1]; HK402_07220 (BshA) [QJR32552.1]
GT8 (1): HK402_14180 (GtfB) [QJR33803.1]
GT26 (1): HK402_03395 [QJR31832.1]
GT28 (2): HK402_05305 [QJR32194.1]; HK402_07420 [QJR32590.1]
GT51 (3): HK402_09050 [QJR32897.1]; HK402_10000 (SgtB) [QJR33031.1]; HK402_07260 [QJR32560.1]
GT119 (2): HK402_05820 [QJR32290.1]; HK402_11210 [QJR33248.1]
PL8 (1): HK402_11840 [QJR33361.1]
CE4 (1): HK402_14285 (IcaB) [QJR33822.1]
CE9 (1): HK402_03725 (NagA) [QJR31896.1]
CBM50 (3): HK402_04015 [QJR31952.1]; HK402_08315 [QJR32757.1]; HK402_07100 (EbpS) [QJR32529.1]
CBM50+CBM50 (1): HK402_03540 [QJR31861.1]
CBM50+CBM50+CBM50 (1): HK402_02420 (AaA) [QJR31666.1]